Pyruvate fermentation to lactate in Diversispora epigaea

Class: Fermentation. Proteins placed by automatic annotation (unreviewed entries).

Sub-pathway: (S)-lactate from pyruvate
Step 1 of 1: L-lactate dehydrogenase (EC 1.1.1.27). Genes: Glove_121g41 (A0A397J3N7)
  (S)-lactate + NAD(+) = pyruvate + NADH + H(+) [RHEA:23444]
